Dimethylallyl diphosphate biosynthesis in Natrinema saccharevitans

Class: Isoprenoid biosynthesis. Proteins placed by automatic annotation (unreviewed entries).

Other members. Genes: A6E15_13645 (A0A1S8B1N1)
